Protoheme biosynthesis in Mycobacterium innocens

Class: Porphyrin-containing compound metabolism. Proteins placed by automatic annotation (unreviewed entries).

Member: coproporphyrinogen III oxidase (coproporphyrin-forming) (EC 1.3.3.15). Genes: hemY (LAUMK13_01901, A0A498Q0C7)
  coproporphyrinogen III + 3 O2 = coproporphyrin III + 3 H2O2 [RHEA:43436]
Member: coproporphyrin ferrochelatase (EC 4.99.1.9). Genes: hemH (LAUMK13_02266, A0A498Q2I1)
  Fe-coproporphyrin III + 2 H(+) = coproporphyrin III + Fe(2+) [RHEA:49572]
